MapMan bin: Enzyme classification > EC_5 isomerases > EC_5 > 3 intramolecular oxidoreductase
Species: Arabidopsis thaliana
Database: MapMan bin assignment (Mercator4 X4, Ensembl Plants 39)
Identifier: 50.5.3
Parent bin: Enzyme classification > EC_5 isomerases

Genes assigned to this bin (7):
- AT5G57655 (xylose isomerase family protein)
- PDIL1-1 (PDI-like 1-1)
- PDIL1-2 (PDI-like 1-2)
- PDIL1-3 (PDI-like 1-3)
- PDIL1-4 (PDI-like 1-4)
- PDIL1-5 (PDI-like 1-5)
- PDIL1-6 (PDI-like 1-6)
